A KEGG organism pathway
Organism: Peromyscus maniculatus bairdii (prairie deer mouse) (Eukaryotes > Animals > Mammals > Rodents)
The steps and any description are KEGG's general ones. This genome's genes are matched to them by orthology.
Only part of this genome's gene assignments is listed here.

Reaction sequence 1
1. trans,trans-Farnesyl diphosphate => Presqualene diphosphate. 2 trans,trans-Farnesyl diphosphate <=> Diphosphate + Presqualene diphosphate (R00702, EC 2.5.1.21). Catalysed by farnesyl-diphosphate farnesyltransferase: Fdft1 (102906983).
2. Presqualene diphosphate => Squalene. Presqualene diphosphate + NADPH + H+ <=> Diphosphate + Squalene + NADP+ (R02872, EC 2.5.1.21). Catalysed by farnesyl-diphosphate farnesyltransferase: Fdft1.
3. Squalene => (S)-2,3-Epoxysqualene. Squalene + Oxygen + [Reduced NADPH---hemoprotein reductase] <=> (S)-2,3-Epoxysqualene + [Oxidized NADPH---hemoprotein reductase] + H2O (R02874, EC 1.14.14.17). Catalysed by squalene monooxygenase: Sqle (102905937).
4. (S)-2,3-Epoxysqualene <=> Lanosterol (R03199, EC 5.4.99.7). Catalysed by lanosterol synthase: Lss (102905950).
5. Lanosterol => 4,4-Dimethyl-5alpha-cholesta-8,14,24-trien-3beta-ol. Lanosterol + 3 [Reduced NADPH---hemoprotein reductase] + 3 Oxygen <=> 4,4-Dimethyl-5alpha-cholesta-8,14,24-trien-3beta-ol + Formate + 3 [Oxidized NADPH---hemoprotein reductase] + 4 H2O (R05640, EC 1.14.14.154). Catalysed by sterol 14alpha-demethylase: Cyp51a1 (102910060).
6. 4,4-Dimethyl-5alpha-cholesta-8,14,24-trien-3beta-ol => 14-Demethyllanosterol. 14-Demethyllanosterol + NADP+ <=> 4,4-Dimethyl-5alpha-cholesta-8,14,24-trien-3beta-ol + NADPH + H+ (R05639, EC 1.3.1.70). Catalysed by Delta14-sterol reductase: Tm7sf2 (102921751); Delta14-sterol reductase (lamin-B receptor): Lbr (102927753).
7. 14-Demethyllanosterol => 4alpha-Methylzymosterol-4-carboxylate. 14-Demethyllanosterol + 6 Ferrocytochrome b5 + 3 Oxygen + 6 H+ <=> 4alpha-Methylzymosterol-4-carboxylate + 6 Ferricytochrome b5 + 4 H2O (R07509, EC 1.14.18.9). Catalysed by methylsterol monooxygenase: Msmo1 (102928157).
8. 4alpha-Methylzymosterol-4-carboxylate => 3-Keto-4-methylzymosterol. 4alpha-Methylzymosterol-4-carboxylate + NADP+ <=> 3-Keto-4-methylzymosterol + NADPH + H+ + CO2 (R07494, EC 1.1.1.170). Catalysed by sterol-4alpha-carboxylate 3-dehydrogenase (decarboxylating): Nsdhl (102920006).
9. 3-Keto-4-methylzymosterol => 4alpha-Methylzymosterol. 3-Keto-4-methylzymosterol + NADPH + H+ <=> 4alpha-Methylzymosterol + NADP+ (R07495, EC 1.1.1.270). Catalysed by 17beta-estradiol 17-dehydrogenase / 3beta-hydroxysteroid 3-dehydrogenase: Hsd17b7 (102915438).
10. 4alpha-Methylzymosterol => 4alpha-Carboxy-5alpha-cholesta-8,24-dien-3beta-ol. 4alpha-Methylzymosterol + 6 Ferrocytochrome b5 + 3 Oxygen + 6 H+ <=> 4alpha-Carboxy-5alpha-cholesta-8,24-dien-3beta-ol + 6 Ferricytochrome b5 + 4 H2O (R12403, EC 1.14.18.9). Catalysed by methylsterol monooxygenase: Msmo1.
11. 4alpha-Carboxy-5alpha-cholesta-8,24-dien-3beta-ol => Zymosterone. 4alpha-Carboxy-5alpha-cholesta-8,24-dien-3beta-ol + NADP+ <=> Zymosterone + NADPH + H+ + CO2 (R12404, EC 1.1.1.170). Catalysed by sterol-4alpha-carboxylate 3-dehydrogenase (decarboxylating): Nsdhl.
12. Zymosterone => Zymosterol. Zymosterone + NADPH + H+ <=> Zymosterol + NADP+ (R12405, EC 1.1.1.270). Catalysed by 17beta-estradiol 17-dehydrogenase / 3beta-hydroxysteroid 3-dehydrogenase: Hsd17b7.
13. Zymosterol <=> 5alpha-Cholest-8-en-3beta-ol. Zymosterol + NADPH + H+ <=> 5alpha-Cholest-8-en-3beta-ol + NADP+ (R07498, EC 1.3.1.72). Catalysed by Delta24-sterol reductase: Dhcr24 (102918907).
14. 5alpha-Cholest-8-en-3beta-ol => Lathosterol. Lathosterol <=> 5alpha-Cholest-8-en-3beta-ol (R03353, EC 5.3.3.5). Catalysed by cholestenol Delta-isomerase: Ebp (102918541).
15. Lathosterol => 7-Dehydrocholesterol. Lathosterol + 2 Ferrocytochrome b5 + Oxygen + 2 H+ <=> 7-Dehydrocholesterol + 2 Ferricytochrome b5 + 2 H2O (R07215, EC 1.14.19.20). Catalysed by Delta7-sterol 5-desaturase: Sc5d (102919399).
16. 7-Dehydrocholesterol => Cholesterol. Cholesterol + NAD+ <=> 7-Dehydrocholesterol + NADH + H+ (R01451, EC 1.3.1.21). Catalysed by 7-dehydrocholesterol reductase: Dhcr7 (102910008). Alternatively: Cholesterol + NADP+ <=> 7-Dehydrocholesterol + NADPH + H+ (R01456, EC 1.3.1.21). Catalysed by 7-dehydrocholesterol reductase: Dhcr7.

Further reactions
Obtusifoliol => 4alpha-Methyl-5alpha-ergosta-8,14,24(28)-trien-3beta-ol. Obtusifoliol + 3 [Reduced NADPH---hemoprotein reductase] + 3 Oxygen <=> 4alpha-Methyl-5alpha-ergosta-8,14,24(28)-trien-3beta-ol + Formate + 3 [Oxidized NADPH---hemoprotein reductase] + 4 H2O (R05731, EC 1.14.14.154). Catalysed by sterol 14alpha-demethylase: Cyp51a1.
4alpha-Methyl-5alpha-ergosta-8,14,24(28)-trien-3beta-ol => 4alpha-Methylfecosterol. 4alpha-Methyl-5alpha-ergosta-8,14,24(28)-trien-3beta-ol + NADPH + H+ <=> 4alpha-Methylfecosterol + NADP+ (R07483, EC 1.3.1.70). Catalysed by Delta14-sterol reductase: Tm7sf2.
4alpha-Methylfecosterol <=> 24-Methylenelophenol (R07484, EC 5.3.3.5). Catalysed by cholestenol Delta-isomerase: Ebp.
Delta7-Avenasterol => 5-Dehydroavenasterol. Delta7-Avenasterol + 2 Ferrocytochrome b5 + Oxygen + 2 H+ <=> 5-Dehydroavenasterol + 2 Ferricytochrome b5 + 2 H2O (R07486, EC 1.14.19.20). Catalysed by Delta7-sterol 5-desaturase: Sc5d.
5-Dehydroavenasterol <=> Isofucosterol (R07487, EC 1.3.1.21). Catalysed by 7-dehydrocholesterol reductase: Dhcr7.
Isofucosterol => beta-Sitosterol. Isofucosterol + NADPH + H+ <=> beta-Sitosterol + NADP+ (R07488, EC 1.3.1.-). Catalysed by Delta24-sterol reductase: Dhcr24.
Episterol => 5-Dehydroepisterol. Episterol + 2 Ferrocytochrome b5 + Oxygen + 2 H+ <=> 5-Dehydroepisterol + 2 Ferricytochrome b5 + 2 H2O (R07491, EC 1.14.19.20). Catalysed by Delta7-sterol 5-desaturase: Sc5d.
5-Dehydroepisterol <=> 24-Methylenecholesterol (R07492, EC 1.3.1.21). Catalysed by 7-dehydrocholesterol reductase: Dhcr7.
24-Methylenecholesterol => Campesterol. 24-Methylenecholesterol + NADPH + H+ <=> Campesterol + NADP+ (R07493, EC 1.3.1.-). Catalysed by Delta24-sterol reductase: Dhcr24.
Calcidiol => Calcitriol. Calcidiol + 2 Reduced adrenal ferredoxin + 2 H+ + Oxygen <=> Calcitriol + Oxidized adrenal ferredoxin + H2O (R03610, EC 1.14.15.18). Catalysed by calcidiol 1-monooxygenase (25-hydroxyvitamin D3 1alpha-hydroxylase): Cyp27b1 (102904812).
Episterol => 5,7,24(28)-Ergostatrienol. Episterol + 2 Ferrocytochrome b5 + Oxygen + 2 H+ <=> 5,7,24(28)-Ergostatrienol + 2 Ferricytochrome b5 + 2 H2O (R07505). Catalysed by Delta7-sterol 5-desaturase: Sc5d.
24-Methylenecholesterol => 24-epi-Campesterol. 24-Methylenecholesterol + NADPH + H+ <=> 24-epi-Campesterol + NADP+ (R11096, EC 1.3.1.-). Catalysed by Delta24-sterol reductase: Dhcr24.
Lanosterol <=> 24,25-Dihydrolanosterol. Lanosterol + NADPH + H+ <=> 24,25-Dihydrolanosterol + NADP+ (R03689, EC 1.3.1.72). Catalysed by Delta24-sterol reductase: Dhcr24.
Lanosterol => 4,4-Dimethyl-5alpha-cholesta-8,14,24-trien-3beta-ol. Lanosterol + 6 Reduced ferredoxin + 6 H+ + 3 Oxygen <=> 4,4-Dimethyl-5alpha-cholesta-8,14,24-trien-3beta-ol + Formate + 6 Oxidized ferredoxin + 4 H2O (R12323, EC 1.14.15.36). Catalysed by sterol 14alpha-demethylase: Cyp51a1.
14-Demethyllanosterol <=> 4,4-Dimethyl-5alpha-cholesta-8-en-3beta-ol. 14-Demethyllanosterol + NADPH + H+ <=> 4,4-Dimethyl-5alpha-cholesta-8-en-3beta-ol + NADP+ (R07499, EC 1.3.1.72). Catalysed by Delta24-sterol reductase: Dhcr24.
Zymosterol <=> 5alpha-Cholesta-7,24-dien-3beta-ol (R04804, EC 5.3.3.5). Catalysed by cholestenol Delta-isomerase: Ebp.
7-Dehydrodesmosterol <=> 7-Dehydrocholesterol. 7-Dehydrodesmosterol + NADPH + H+ <=> 7-Dehydrocholesterol + NADP+ (R07507, EC 1.3.1.72). Catalysed by Delta24-sterol reductase: Dhcr24.
Lathosterol <=> 5alpha-Cholesta-7,24-dien-3beta-ol. Lathosterol + NADP+ <=> 5alpha-Cholesta-7,24-dien-3beta-ol + NADPH + H+ (R05703, EC 1.3.1.72). Catalysed by Delta24-sterol reductase: Dhcr24.
Cholesterol <=> Desmosterol. Cholesterol + NADP+ <=> Desmosterol + H+ + NADPH (R01457, EC 1.3.1.72). Catalysed by Delta24-sterol reductase: Dhcr24.
Cholesterol ester => Cholesterol. Cholesterol ester + H2O <=> Cholesterol + Fatty acid (R01462, EC 3.1.1.13). Catalysed by lysosomal acid lipase/cholesteryl ester hydrolase: Lipa (102912588); bile salt-stimulated lipase: Cel (102924966).
Calcidiol => Secalciferol. Calcidiol + 2 Reduced adrenal ferredoxin + 2 H+ + Oxygen <=> Secalciferol + 2 Oxidized adrenal ferredoxin + H2O (R09516, EC 1.14.15.16). Catalysed by vitamin D3 24-hydroxylase: Cyp24a1 (102907668).
Calcitriol => Calcitetrol. Calcitriol + 2 Reduced adrenal ferredoxin + 2 H+ + Oxygen <=> Calcitetrol + 2 Oxidized adrenal ferredoxin + H2O (R09515, EC 1.14.15.16). Catalysed by vitamin D3 24-hydroxylase: Cyp24a1.

This pathway is Steroid biosynthesis - Peromyscus maniculatus bairdii (prairie deer mouse).
KEGG pathway pmav00100
Class: Metabolism > Lipid metabolism

Modules complete in this genome
Cholesterol biosynthesis, FPP => cholesterol (M00101)
